EMBL GEMs Chitinilyticum litopenaei DSM 21440, a genome-scale metabolic model of Chitinilyticum litopenaei DSM 21440: subsystems with one or two reactions
The model file names no subsystems; reactions are grouped by the subsystem or pathway that their identifiers have in BiGG, VMH, KEGG or MetaCyc, so a group may be only a fragment of its pathway.

Aromatic Compounds Degradation, B Ketoadipate pathway
- Succinyl-CoA + 3-Oxoadipate → 3-Oxoadipyl-CoA + Succinate in the cytosol. 3-oxoadipate CoA-transferase (EC 2.8.3.6), no gene assigned.

Benzoate degradation
- CoA + 3-Oxoadipyl-CoA → Acetyl-CoA + Succinyl-CoA in the cytosol. 3-oxoadipyl-CoA thiolase (EC 2.3.1.174), encoded by WP_028455081.1.

Aminosugars metabolism
- N-Acetyl-D-glucosamine 6-phosphate ⇌ N-Acetyl-D-glucosamine 1-phosphate in the cytosol. Phosphoacetylglucosamine mutase (EC 5.4.2.3), no gene assigned.

Fatty Acid Degradation
- Crotonoyl-CoA + H+ + NADH → Butanoyl-CoA + NAD+ in the cytosol. Acyl-CoA dehydrogenase (butanoyl-CoA) (EC 1.3.99.2), encoded by WP_028456596.1.
- ATP + CoA + Tetradecanoate (n-C14:0) → AMP + Diphosphate + Tetradecanoyl-CoA (n-C14:0CoA) in the cytosol. Fatty acid  CoA ligase  tetradecanoate, encoded by WP_028456426.1.

Pyruvate Met
- Acetyl phosphate + H2O → Acetate + H+ + Phosphate in the cytosol. Acylphosphatase (2) (EC 3.6.1.7), encoded by WP_028455087.1.

Nucleotides and nucleic acids
- ATP + Deoxycytidine → ADP + DCMP + H+ in the cytosol. Deoxycytidine kinase (EC 2.7.1.145, 2.7.1.213, 2.7.1.74), no gene assigned.
- 2 H2O + O2 + Urate → Allantoin + CO2 + Hydrogen peroxide in the cytosol. Uricase (EC 1.7.3.3), no gene assigned.

Purine synthesis
- Adenosine + GTP → AMP + GDP + H+ in the cytosol. Adenosine kinase, encoded by WP_028454067.1.
- Adenosine + DGTP → AMP + DGDP + H+ in the cytosol. Adenosine kinase, encoded by WP_028454067.1.

Purine metabolism (De novo)
- 5-amino-1-(5-phospho-D-ribosyl)imidazole + ATP + CO2 + H2O → 5-amino-1-(5-phospho-D-ribosyl)imidazole-4-carboxylate + ADP + 2 H+ + Phosphate in the cytosol. Phosphoribosylaminoimidazole carboxylase  ATP dependent, encoded by WP_028456271.1 and WP_028456273.1.

TCA cycle
- NAD+ + Dihydrolipoamide → H+ + NADH + Lipoamide in the cytosol. Pyruvate dehydrogenase (dihydrolipoamide dehydrogenase) reversible (EC 1.8.1.4), encoded by WP_028456039.1 or WP_028456109.1.
- 2-Oxoglutarate + H+ + Lipoamide ⇌ CO2 + S Succinyldihydrolipoamide in the cytosol. Oxoglutarate dehydrogenase (lipoamide) (EC 1.2.4.2), encoded by WP_028456107.1.

Amino Acid Metabolism
- L-Alanine + H2O + NAD+ → H+ + NADH + Ammonium + Pyruvate in the cytosol. L-alanine dehydrogenase (EC 1.4.1.1), encoded by WP_028455455.1.
- N2-Acetyl-L-ornithine + L-Glutamate ⇌ N-Acetyl-L-glutamate + Ornithine in the cytosol. Ornithine transacetylase (EC 2.3.1.35), encoded by WP_028454236.1.

Stickland Reaction
- 2-Oxoglutarate + D-Alanine ⇌ D-Glutamate + Pyruvate in the cytosol. D-alanine transaminase (EC 2.6.1.21), encoded by WP_028454946.1.

Glycerolipid metabolism
- D-Glyceraldehyde + H+ + NADPH → Glycerol + NADP+ in the cytosol. Alcohol dehydrogenase  glycerol  NADP (EC 1.1.1.72), encoded by WP_028455815.1.

Sulfur metabolism
- Adenosine 5'-phosphosulfate + Reduced thioredoxin → AMP + 2 H+ + Sulfite + Oxidized thioredoxin in the cytosol. Adenosine 5'-phosphosulfate reductase; (EC 1.8.4.10), encoded by WP_028455538.1.

Alternate Carbon and Nitrogen source, Amines and Polyamines Metabolism
- Betaine aldehyde + H2O + NADP+ → Glycine betaine + 2 H+ + NADPH in the cytosol. Betaine-aldehyde dehydrogenase (EC 1.2.1.8), no gene assigned.
- H2O + Choline sulfate → Choline + H+ + Sulfate in the cytosol. CHOLINE-SULFATASE-RXN (EC 3.1.6.6), encoded by WP_081687054.1.

Starch and sucrose metabolism
- ATP + H2O + Cellobiose → ADP + D-Glucose 6-phosphate + D-Glucose + H+ in the cytosol. Beta-glucoside kinase, encoded by WP_028455296.1.
- H2O + Maltose → 2 D-Glucose in the cytosol. Alpha glucosidase (EC 3.2.1.20), encoded by WP_028455769.1.

Aromatic Compound degradation
- CoA + 4 H+ + O-Succinylbenzoyl-CoA ⇌ Succinyl-CoA + Benzoyl-CoA in the cytosol. Benzoylsuccinyl-CoA thiolase, no gene assigned.
- 4 H+ + Succinyl-CoA + Benzoate ⇌ Succinate + Benzoyl-CoA in the cytosol. Succinyl:benzoate CoA transferase, no gene assigned.

Other Amino Acid Metabolism
- Choline + NAD+ → Betaine aldehyde + H+ + NADH in the cytosol. Choline dehydrogenase (EC 1.1.1.1), encoded by WP_028454593.1 or WP_028456257.1.

Transport, ABC system
- ATP [cytosol] + H2O [cytosol] + Choline sulfate [periplasm] → ADP [cytosol] + H+ [cytosol] + Phosphate [cytosol] + Choline sulfate [cytosol]. Choline sulfate ABC transporter, no gene assigned.

Pyrimidine metabolism
- CTP + H+ + H2O → Ammonium + UTP in the cytosol. DCTP deaminase (EC 3.5.4.13), encoded by WP_028455847.1.
- H2O + UTP → H+ + Phosphate + UDP in the cytosol. Nucleoside-triphosphatase (UTP) (EC 3.6.1.5), encoded by WP_028456246.1 or WP_081687069.1.

Purine metabolism
- ATP + Deoxyguanosine → ADP + DGMP + H+ in the cytosol. Deoxyguanosine kinase (EC 2.7.1.113, 2.7.1.145, 2.7.1.74), no gene assigned.

Folate biosynthesis
- Dihydroneopterin → Glycolaldehyde + 2 Amino 4 hydroxy 6 hydroxymethyl 7 8 dihydropteridine in the cytosol. Dihydroneopterin aldolase, encoded by WP_043648506.1.
- 4-Aminobenzoate + 2 Amino 4 hydroxy 6 hydroxymethyl 7 8 dihydropteridine → Dihydropteroate + H2O in the cytosol. Dihydropteroate synthase, encoded by WP_028455338.1.

Riboflavin metabolism
- GTP + 3 H2O → Formate + 2 H+ + Diphosphate + 2 5 Diamino 6 hydroxy 4 5 phosphoribosylamino pyrimidine in the cytosol. GTP cyclohydrolase II, encoded by WP_028454792.1 or WP_081687050.1.
- H+ + H2O + 2 5 Diamino 6 hydroxy 4 5 phosphoribosylamino pyrimidine → 5-Amino-6-(5'-phosphoribosylamino)uracil + Ammonium in the cytosol. Diaminohydroxyphosphoribosylaminopyrimidine deaminase, encoded by WP_043648337.1.

Methane metabolism
- Formate + NAD+ → CO2 + NADH in the cytosol. Formate dehydrogenase (EC 1.2.1.2), encoded by WP_028456328.1 and WP_043650054.1.

Galactose metabolism
- H2O + Tryptophanyl-beta-D-glucuronide → D-Glucuronate + H+ + L-Tryptophan in the cytosol. Beta-glucuronidase (tryptophanyl), no gene assigned.
- L-Tryptophan + UDP-D-glucuronate ⇌ UDP + Tryptophanyl-beta-D-glucuronide in the cytosol. Glucuronosyltransferase (tryptophanyl), no gene assigned.

Glyoxylate Metabolism
- ATP + (R)-Glycerate → 3-Phospho-D-glycerate + ADP + H+ in the cytosol. Glycerate kinase (EC 2.7.1.31), encoded by WP_043650420.1.

Glutathione metabolism
- 2 Reduced glutathione + Hydrogen peroxide → Oxidized glutathione + 2 H2O in the cytosol. Glutathione peridoxase (EC 1.11.1.9), encoded by WP_028455346.1.
- Reduced glutathione + H2O → Cys-Gly + L-Glutamate in the cytosol. Glutathione hydralase (periplasmic) (EC 3.4.19, 3.4.19.13), no gene assigned.

Butanoate metabolism
- CO2 + H2O ⇌ H+ + Bicarbonate in the cytosol. HCO3 equilibration reaction (EC 4.2.1.1), encoded by WP_028456153.1 (can also be spontaneous).

Amino acids and related molecules
- L-Glutamate + 3-(Imidazol-4-yl)-2-oxopropyl phosphate → 2-Oxoglutarate + H+ + L-Histidinol phosphate in the cytosol. Histidinol phosphate transaminase (EC 2.6.1.9), encoded by WP_051304864.1.

Central Metabolism
- Myo-Inositol + NAD+ → H+ + NADH + 2-Inosose in the cytosol. Inositol 2-dehydrogenase (EC 1.1.1.18), encoded by WP_028454036.1.

Fructose and mannose metabolism
- GTP + H+ + D-Mannose 1-phosphate → GDP-D-mannose + Diphosphate in the cytosol. Mannose 1 phosphate guanylyltransferase (EC 2.7.7.13), encoded by WP_028455238.1.

Polyprenyl Metabolism
- 2-C-methyl-D-erythritol 2,4-cyclodiphosphate + H+ → 1-hydroxy-2-methyl-2-(E)-butenyl 4-diphosphate + H2O in the cytosol. 2C-methyl-D-erythritol 2,4 cyclodiphosphate dehydratase, encoded by WP_028455174.1.

Wood Ljungadhl Pathway
- H+ + 5,10-Methylenetetrahydrofolate + 2 NADH + Ferredoxin (oxidized form 4:2) ⇌ 5-Methyltetrahydrofolate + 2 NAD+ + Ferredoxin (reduced form 4:2) in the cytosol. 5,10-methylenetetrahydrofolate reductase (Ferredoxin) Electron bifurcating, no gene assigned.

Other
- H+ + Ammonia ⇌ Ammonium in the cytosol. Ammomnium proton dissociation, spontaneous (no gene).

Biomass and maintenance functions
- ATP + H2O → ADP + H+ + Phosphate in the cytosol. Nucleoside-triphosphatase (ATP) (EC 3.6.4.9), encoded by WP_028454245.1 or WP_028455339.1 or WP_028456246.1 or WP_043647947.1.
- ATP + H2O → ADP + H+ + Phosphate in the cytosol. ATP maintenance requirement (EC 3.6.1.15, 3.6.1.3, 3.6.1.5), spontaneous (no gene).

Nitrite metabolism
- Nitrate + Reduced thioredoxin → H2O + Nitrite + Oxidized thioredoxin in the cytosol. NTRARz, encoded by WP_028455336.1.

Photorespiration/Glyoxylate Degredation
- H+ + Oxalate → CO2 + Formate in the cytosol. Oxalate decarboxylase (EC 4.1.1.2), no gene assigned.

Gluconeogenesis
- H+ + Pyruvate + Lipoamide → CO2 + S-Acetyldihydrolipoamide in the cytosol. Pyruvate dehydrogenase (lipoamide) (EC 1.2.4.1), encoded by WP_028455495.1.
- CoA + S-Acetyldihydrolipoamide ⇌ Acetyl-CoA + Dihydrolipoamide in the cytosol. Pyruvate dehydrogenase (dihydrolipoamide) reversible (EC 2.3.1.12), encoded by WP_028455496.1.

Respiration
- ATP + Diphosphate → ADP + Inorganic triphosphate in the cytosol. Polyphosphate kinase, encoded by WP_028453855.1 or WP_028456338.1.
- ATP + Phosphate → ADP + Diphosphate in the cytosol. Polyphosphate kinase, encoded by WP_028456338.1.

Redox Metabolism
- Hydrogen peroxide + Methanol → Formaldehyde + 2 H2O in the cytosol. Peroxidase (multiple substrates) (EC 1.11.1.7), encoded by WP_028455429.1.

Vitamin B6 metabolism
- O2 + Pyridoxine → Hydrogen peroxide + Pyridoxal in the cytosol. Pyridoxine oxidase (EC 1.4.3.5), encoded by WP_043648572.1.

Pyridoxine Metabolism
- 2 Hydrogen peroxide + Pyridoxamine → 2 H2O + Ammonium + 0.5 O2 + Pyridoxal in the cytosol. Pyridoxal oxidase (EC 1.4.3.5), no gene assigned.

Alternate Carbon source
- H2O + Raffinose → D-Fructose + Melibiose in the periplasm. Raffinose hydrolase (EC 3.2.1.26), no gene assigned.

Pentose and glucuronate interconversions
- H+ [extracellular space] + Ribitol [extracellular space] → H+ [cytosol] + Ribitol [cytosol]. Ribitol transport in via proton symporter, no gene assigned.
- NAD+ + Ribitol ⇌ H+ + NADH + D-Ribulose in the cytosol. Ribitol dehydrogenase (EC 1.1.1.56), encoded by WP_051305046.1.

Nucleotides
- ATP + H+ + Sulfate → Adenosine 5'-phosphosulfate + Diphosphate in the cytosol. Sulfate adenylyltransferase (EC 2.7.7.4), encoded by WP_028456496.1 and WP_043650228.1.

Glycine, serine and threonine metabolism
- L-Serine → H+ + Pyruvate + Ammonia in the cytosol. SER AL (EC 4.3.1.19), encoded by WP_028455624.1.

Alanine, aspartate and glutamate metabolism
- Pyruvate + L-Serine ⇌ L-Alanine + Hydroxypyruvate in the cytosol. Serine-pyruvate aminotransferase (EC 2.6.1.51), encoded by WP_051304570.1.

Glyoxylate and dicarboxylate metabolism
- Glyoxylate + L-Serine ⇌ Glycine + Hydroxypyruvate in the cytosol. Serine-glyoxilate aminotransferase (EC 2.6.1.45), encoded by WP_028456646.1.

Oxidoreduction of electron transfer metabolites
- H+ + NADPH + Succinyl-CoA ⇌ CoA + NADP+ + Succinic semialdehyde in the cytosol. Succinyl-coA reductase (NADPH) (EC 1.2.1.76), encoded by WP_028454142.1.

FUM transport
- Succinate [cytosol] + Fumarate [extracellular space] ⇌ Fumarate [cytosol] + Succinate [extracellular space]. Succinate:fumarate antiporter, no gene assigned.

Cofactor and Prosthetic Group Metabolism
- Hydrogen peroxide + Reduced thioredoxin → 2 H2O + Oxidized thioredoxin in the cytosol. Hydrogen peroxide reductase (thioredoxin) (EC 1.11.1.16), encoded by (WP_028454907.1 and WP_028455848.1) or (WP_028455730.1 and WP_028455848.1).

Thiamine metabolism
- H2O + Thiamin → 4-Amino-5-hydroxymethyl-2-methylpyrimidine + 4-Methyl-5-(2-hydroxyethyl)-thiazole + H+ in the cytosol. Thiaminase (EC 3.5.99.2), no gene assigned.

Tryptophan metabolism
- 2-Oxoglutarate + L-Tryptophan ⇌ L-Glutamate + Indolepyruvate in the cytosol. Tryptophan transaminase (EC 2.6.1.27), encoded by WP_051304599.1.